Target: Clec6a-ps1
Organism: Rattus norvegicus (translated from human by orthology)
Evidence: text mining, prediction, high-throughput screens or automatic expansion of pathway diagrams; not curated as such by hand
Identifier: D3ZXM6

Text-mined or predicted regulation:
Transcription factors without a cited paper, each regulates transcription of Clec6a-ps1: A0A8I5ZMQ8, E2f4, Foxa1 [PAZAR, DoRothEA confidence D]